Organism: Ceratophyllum demersum
Source: MapMan bin assignment (PLAZA 5.0)

Genes assigned to this bin (8):
CDE04G2466 CDE05G0763 CDE06G0225 CDE08G1061 CDE08G1603 CDE10G0551 CDE10G0910 CDE11G1143

MapMan bin: Multi-process regulation > Rop-GTPase regulatory system > ROP-activating protein (RopGAP)
Identifier: 27.4.2
Parent bin: Multi-process regulation > Rop-GTPase regulatory system
